UMP biosynthesis via salvage pathway in Asaccharospora irregularis DSM 2635

Class: Pyrimidine metabolism. Proteins placed by automatic annotation (unreviewed entries).

Sub-pathway: UMP from uracil
Step 1 of 1: uracil phosphoribosyltransferase (EC 2.4.2.9). Genes: upp (SAMN04488530_13812, A0A1M5S8T8)
  UMP + diphosphate = 5-phospho-alpha-D-ribose 1-diphosphate + uracil [RHEA:13017]

Sub-pathway: UMP from uridine
Step 1 of 1: uridine/cytidine kinase (EC 2.7.1.48). Genes: udk (SAMN04488530_10292, A0A1M5K100)
  uridine + ATP = UMP + ADP + H(+) [RHEA:16825]
  cytidine + ATP = CMP + ADP + H(+) [RHEA:24674]
